Clusters of the STRING functional association network
Organism: Meyerozyma guilliermondii ATCC 6260

SPX domain, and Inorganic phosphate transmembrane transporter activity: PGUG_00295, PGUG_01127, PGUG_01798, PGUG_02481, PGUG_02492, PGUG_02583, PGUG_03299, PGUG_04599, PGUG_05552, PGUG_05553, PGUG_05589
Vacuolar transporter chaperone complex, and Inorganic phosphate transmembrane transporter activity: PGUG_00295, PGUG_02481, PGUG_02492, PGUG_02583, PGUG_03299, PGUG_05589
Cyclin PHO80-like, and Glycerophosphodiester phosphodiesterase domain: PGUG_00220, PGUG_00497, PGUG_00526, PGUG_00687, PGUG_01812, PGUG_02543, PGUG_03339, PGUG_04118, PGUG_04400, PGUG_04802
PHO85 cyclin 1/2/9, and Cyclin, N-terminal domain: PGUG_02543, PGUG_03339, PGUG_04118, PGUG_04400, PGUG_04802
Glycerophospholipid catabolic process, and Phosphatidyl phospholipase B activity: PGUG_01288, NTE1, PGUG_02695, PGUG_02827, PGUG_03069
Transcriptional Regulation by E2F6, and Osmosensory signaling pathway: PGUG_00449, PGUG_03347, PGUG_03574, PGUG_04862, PGUG_05612
Acid sphingomyelinase/endopolyphosphatase, metallophosphatase domain, and Polyphosphate catabolic process: PGUG_00381, PGUG_01332, PGUG_05157, PGUG_05693, PGUG_05801
Mixed, incl. Inositol phosphate biosynthetic process, and Amine transport: PGUG_02125, PGUG_02174, PGUG_02894, PGUG_03209, PGUG_04219, PGUG_04568, PGUG_04970, PGUG_05280, PGUG_05345, PGUG_05374
Inositol phosphate biosynthetic process, and Attenuation phase: PGUG_02125, PGUG_02174, PGUG_03209, PGUG_04219, PGUG_04568
Mixed, incl. Amine transport, and Myo-inositol transport: PGUG_02894, PGUG_04970, PGUG_05280, PGUG_05345, PGUG_05374
Mixed, incl. Multifunctional anion exchangers, and Atypical dual-specificity phosphatase Siw14-like: PGUG_00125, PGUG_00364, PGUG_00373, PGUG_00375, PGUG_00493, PGUG_00804, PGUG_01064, PGUG_01173, PGUG_01274, PGUG_01406, OCA1, PGUG_01844, PGUG_01904, PGUG_01974, PGUG_02061, OCA5, PGUG_02284, PGUG_02289, PGUG_02524, PGUG_02605, PGUG_02801, PGUG_02882, PGUG_02975, PGUG_03202, PGUG_04025, PGUG_04685, PGUG_04811, PGUG_05088, PGUG_05309, PGUG_05525
Mixed, incl. Multifunctional anion exchangers, and Atypical dual-specificity phosphatase Siw14-like: PGUG_00125, PGUG_00493, PGUG_00804, PGUG_01064, PGUG_01173, PGUG_01274, PGUG_01406, OCA1, PGUG_01844, PGUG_01904, PGUG_01974, PGUG_02061, OCA5, PGUG_02284, PGUG_02524, PGUG_02605, PGUG_02801, PGUG_02882, PGUG_02975, PGUG_03202, PGUG_04025, PGUG_04811, PGUG_05088, PGUG_05309, PGUG_05525
Mixed, incl. Atypical dual-specificity phosphatase Siw14-like, and Multifunctional anion exchangers: PGUG_00493, PGUG_00804, PGUG_01064, PGUG_01173, PGUG_01274, PGUG_01406, OCA1, PGUG_01844, PGUG_01904, PGUG_01974, OCA5, PGUG_02524, PGUG_02605, PGUG_02975, PGUG_03202, PGUG_05088, PGUG_05309, PGUG_05525
STAS domain, and Chlorophyll binding: PGUG_01064, PGUG_01274, PGUG_01406, PGUG_03202, PGUG_05309
Atypical dual-specificity phosphatase Siw14-like, and Regulator of chromosome condensation, RCC1: PGUG_00493, OCA1, PGUG_01844, PGUG_01974, OCA5, PGUG_02524, PGUG_02605
Mixed, incl. BTB/POZ domain, and Dipeptidase activity: PGUG_00364, PGUG_00373, PGUG_00375, PGUG_02289, PGUG_04685
Mixed, incl. tRNA splicing, via endonucleolytic cleavage and ligation, and Single-stranded DNA helicase activity: PGUG_00133, PGUG_00354, PGUG_00401, PGUG_01010, PGUG_01343, PGUG_01361, PGUG_01368, PGUG_01548, PGUG_01749, PGUG_01924, PGUG_02029, PGUG_02294, PGUG_02620, PGUG_03005, PGUG_03205, PGUG_03685, PGUG_03747, PGUG_03893, LOS1, PGUG_04414, PGUG_04485, PGUG_05103, PGUG_05276, PGUG_05756, PGUG_05759
Mixed, incl. tRNA splicing, via endonucleolytic cleavage and ligation, and Alb1: PGUG_00133, PGUG_00354, PGUG_00401, PGUG_01010, PGUG_01343, PGUG_01361, PGUG_01368, PGUG_01548, PGUG_01749, PGUG_01924, PGUG_02029, PGUG_02294, PGUG_02620, PGUG_03205, PGUG_03685, PGUG_03893, LOS1, PGUG_05276, PGUG_05756, PGUG_05759
Mixed, incl. tRNA splicing, via endonucleolytic cleavage and ligation, and Alb1: PGUG_00133, PGUG_00354, PGUG_00401, PGUG_01010, PGUG_01343, PGUG_01361, PGUG_01548, PGUG_01749, PGUG_01924, PGUG_02029, PGUG_02620, PGUG_03205, PGUG_03685, LOS1, PGUG_05759
tRNA splicing, via endonucleolytic cleavage and ligation: PGUG_01010, PGUG_01548, PGUG_01749, PGUG_02029, PGUG_02620, PGUG_03205
RNA-DNA hybrid ribonuclease activity, and DNA helicase Pif1-like: PGUG_00082, PGUG_00083, PGUG_00084, PGUG_00151, PGUG_00268, PGUG_01733, PIF1, PGUG_03813, PGUG_03871, PGUG_04546
Mixed, incl. Sodium/solute symporter superfamily, and Nuclear protein quality control by the ubiquitin-proteasome system: PGUG_00354, PGUG_00401, PGUG_01924, PGUG_03685, PGUG_05759
Ribonuclease H2 complex, and RNase H: PGUG_00083, PGUG_00151, PGUG_00268, PGUG_01733, PGUG_04546
Mixed, incl. Eisosome assembly, and Ion homeostasis: PGUG_00374, PGUG_01633, PGUG_01634, PGUG_05393, PGUG_05643, PGUG_05666
Vesicle fusion, and Intra-Golgi traffic: PGUG_00171, PGUG_00248, PGUG_00724, PGUG_00768, PGUG_00830, PGUG_00862, PGUG_00984, PGUG_01102, PGUG_01117, PGUG_01175, PGUG_01360, PGUG_01646, PGUG_01902, PGUG_01959, PGUG_02046, PGUG_02124, PGUG_02130, PGUG_02200, PGUG_02546, PGUG_02682, PGUG_02712, PGUG_02723, PGUG_02778, PGUG_02956, PGUG_03136, PGUG_03434, PGUG_03625, COG6, PGUG_03663, PGUG_03828, PGUG_03829, PGUG_04063, PGUG_04173, PGUG_04352, PGUG_04735, PGUG_04753, PGUG_04754, PGUG_04798, PGUG_04880, PGUG_04930, PGUG_05055, PGUG_05075, PGUG_05137, PGUG_05299, PGUG_05441, PGUG_05601, PGUG_05708, PGUG_05850, PGUG_05852
SNAP receptor activity, and Retrograde transport at the Trans-Golgi-Network: PGUG_00248, PGUG_00768, PGUG_00862, PGUG_00984, PGUG_01102, PGUG_01175, PGUG_01360, PGUG_01646, PGUG_01902, PGUG_02124, PGUG_02130, PGUG_02200, PGUG_02682, PGUG_02712, PGUG_02723, PGUG_02778, PGUG_02956, PGUG_03136, PGUG_03625, COG6, PGUG_03828, PGUG_04063, PGUG_04173, PGUG_04352, PGUG_04735, PGUG_04754, PGUG_04880, PGUG_04930, PGUG_05075, PGUG_05299, PGUG_05441, PGUG_05601, PGUG_05852
SNAP receptor activity, and SNARE complex disassembly: PGUG_00248, PGUG_00768, PGUG_00862, PGUG_01175, PGUG_01646, PGUG_01902, PGUG_02124, PGUG_02130, PGUG_02200, PGUG_02682, PGUG_02712, PGUG_02723, PGUG_02778, PGUG_02956, PGUG_03828, PGUG_04063, PGUG_04173, PGUG_04352, PGUG_04735, PGUG_04754, PGUG_04880, PGUG_05075, PGUG_05299, PGUG_05601
SNARE complex: PGUG_00248, PGUG_00862, PGUG_01646, PGUG_01902, PGUG_02124, PGUG_02200, PGUG_02682, PGUG_02712, PGUG_02723, PGUG_02778, PGUG_02956, PGUG_03828, PGUG_04880, PGUG_05299, PGUG_05601
Target SNARE coiled-coil homology domain, and SNARE complex disassembly: PGUG_00862, PGUG_01646, PGUG_01902, PGUG_02200, PGUG_02682, PGUG_02723, PGUG_02778, PGUG_02956, PGUG_03828, PGUG_05299
SNARE complex disassembly, and Longin domain: PGUG_01646, PGUG_02682, PGUG_02778, PGUG_03828, PGUG_05299
Disinhibition of SNARE formation, and Synaptobrevin: PGUG_00248, PGUG_02124, PGUG_02712, PGUG_04880, PGUG_05601
SNARE interactions in vesicular transport: PGUG_01175, PGUG_02130, PGUG_04063, PGUG_04352, PGUG_04735, PGUG_04754, PGUG_05075
Golgi transport complex: PGUG_00984, PGUG_01360, PGUG_03136, COG6, PGUG_05852
Mixed, incl. HOPS complex, and Mon1-Ccz1 complex: PGUG_00724, PGUG_00830, PGUG_01117, PGUG_02046, PGUG_03434, PGUG_03663, PGUG_03829, PGUG_04753, PGUG_04798, PGUG_05137, PGUG_05708, PGUG_05850
HOPS complex, and Vam6/VPS39/TRAP1 family: PGUG_00724, PGUG_01117, PGUG_03434, PGUG_03663, PGUG_04798
COPI-dependent Golgi-to-ER retrograde traffic: PGUG_00237, PGUG_00251, PGUG_00296, PGUG_00574, PGUG_00981, PGUG_01154, PGUG_01603, PGUG_01685, PGUG_01921, PGUG_02065, PGUG_02413, PGUG_02487, PGUG_02651, PGUG_03488, PGUG_04585, PGUG_04909, PGUG_05108, PGUG_05313, PGUG_05315, PGUG_05325, PGUG_05787, PGUG_05816
COPI vesicle coat, and Transmembrane emp24 domain-containing protein: PGUG_00237, PGUG_00251, PGUG_00296, PGUG_00574, PGUG_00981, PGUG_01154, PGUG_01685, PGUG_01921, PGUG_02413, PGUG_03488, PGUG_04585, PGUG_04909, PGUG_05313, PGUG_05315, PGUG_05325, PGUG_05787
COPI vesicle coat: PGUG_00237, PGUG_00251, PGUG_00296, PGUG_00574, PGUG_00981, PGUG_01685, PGUG_05787
Transmembrane emp24 domain-containing protein, and Surfeit locus 1/4: PGUG_02413, PGUG_03488, PGUG_04909, PGUG_05313, PGUG_05315
Dsl1/NZR complex, and Sec20: PGUG_01603, PGUG_02065, PGUG_02487, PGUG_02651, PGUG_05108, PGUG_05816
